EMBL GEMs Labrenzia alba CECT 5095: Anaplerotic Reactions
Organism: Labrenzia alba CECT 5095
5 reactions and 7 genes.
The model file names no subsystems; reactions are grouped by the subsystem or pathway that their identifiers have in BiGG, VMH, KEGG or MetaCyc, so a group may be only a fragment of its pathway.

1. Malate synthase, EC 2.3.3.9
   Acetyl-CoA + Glyoxylate + H2O → CoA + H+ + L-Malate  (cytosol)
   Genes: WP_055112629.1

2. Malic enzyme (NADP), EC 1.1.1.40
   L-Malate + NADP+ → CO2 + NADPH + Pyruvate  (cytosol)
   Genes: ACO6TI_RS12750 [WP_029063786_1] or ACO6TI_RS04925 [WP_055115690_1]

3. Inorganic diphosphatase, EC 3.6.1.1
   H2O + Diphosphate → H+ + 2 Phosphate  (cytosol)
   Genes: ppa [WP_055115606_1] or ACO6TI_RS17980 [WP_055118543_1] or surE [WP_055120745_1]

4. Inorganic triphosphatase, EC 3.6.1.25
   H2O + Inorganic triphosphate → H+ + Phosphate + Diphosphate  (cytosol)
   Genes: ACO6TI_RS17980 [WP_055118543_1] or surE [WP_055120745_1]

5. Phosphoenolpyruvate carboxykinase, EC 4.1.1.49
   ATP + Oxaloacetate → ADP + CO2 + Phosphoenolpyruvate  (cytosol)
   Genes: WP_055119294.1

Genes: WP_055112629.1, ACO6TI_RS12750, ACO6TI_RS04925, ppa, ACO6TI_RS17980, surE, WP_055119294.1